A KEGG organism pathway
Organism: Verticillium dahliae (Eukaryotes > Fungi > Ascomycetes > Sordariomycetes)
The steps and any description are KEGG's general ones. This genome's genes are matched to them by orthology.

## Genes
VDAG_09909: calcium-independent protein kinase

Name of this pathway: Neuroactive ligand signaling - Verticillium dahliae
KEGG pathway vda04082
Class: Environmental Information Processing > Signaling molecules and interaction

Neuroactive ligand signaling is a process where receptors and ligands on the cell membrane initiate intracellular signaling pathways. It plays a crucial role in the development of various brain disorders.
